Organism: Zoysia japonica ssp. nagirizaki
Source: MapMan bin assignment (PLAZA 5.0)

Genes assigned to this bin (1):
- Zjn_sc00087.1.g00240.1.sm.mkhc

MapMan bin: RNA processing > RNA modification > acetylation > adaptor protein
Identifier: 16.5.9.2
Parent bin: RNA processing > RNA modification > acetylation
